# Biosynthesis of various plant secondary metabolites - Marinomonas primoryensis
KEGG pathway mpri00999
Organism: Marinomonas primoryensis (Prokaryotes > Bacteria > other Gammaproteobacteria > Marinomonas)
The steps and any description are KEGG's general ones. This genome's genes are matched to them by orthology.
Class: Metabolism > Biosynthesis of other secondary metabolites

Reactions
  L-Methionine => S-Adenosyl-L-methionine. Orthophosphate + Diphosphate + S-Adenosyl-L-methionine <=> ATP + L-Methionine + H2O (R00177, EC 2.5.1.6). Catalysed by S-adenosylmethionine synthetase: MP3633_3669.
  cis-beta-D-Glucosyl-2-hydroxycinnamate => cis-2-Hydroxycinnamate. cis-beta-D-Glucosyl-2-hydroxycinnamate + H2O <=> cis-2-Hydroxycinnamate + D-Glucose (R04998, EC 3.2.1.21). Catalysed by beta-glucosidase: MP3633_3649.
  3-Dehydroshikimate => 3,5-Dehydroshikimate. 3-Dehydroshikimate + NADP+ <=> 3,5-Dehydroshikimate + NADPH + H+ (R12885, EC 1.1.1.25). Catalysed by shikimate dehydrogenase: MP3633_0066.
